IL18RAP
Organism: Equus caballus

Ligands in cell-cell communication lists:
1. IL18 (Interleukin-18): listed by ConnectomeDB2025; inferred from the human pair; PMID 25500532